Acetoin degradation in Nonomuraea turkmeniaca

Class: Ketone degradation. Proteins placed by automatic annotation (unreviewed entries).

Other members. Genes: ETD86_46025 (A0A5S4EZ29)
